EMBL GEMs Pseudonocardia asaccharolytica DSM 44247 NBRC 16224: Purine metabolism
Organism: Pseudonocardia asaccharolytica DSM 44247 NBRC 16224
3 reactions and 2 genes.
The model file names no subsystems; reactions are grouped by the subsystem or pathway that their identifiers have in BiGG, VMH, KEGG or MetaCyc, so a group may be only a fragment of its pathway.

1. Deoxyguanosine kinase, EC 2.7.1.113, 2.7.1.145, 2.7.1.74
   ATP + Deoxyguanosine -> ADP + DGMP + H+  (cytosol)

2. Gnnuc, EC 3.2.2.8
   Guanosine + H2O -> Guanine + D-Ribose  (cytosol)
   Genes: WP_084796201.1

3. Nucleoside diphosphate kinase  ATPIDP, EC 2.7.4.6
   ATP + IDP -> ADP + ITP  (cytosol)
   Genes: WP_028930077.1

Genes: WP_084796201.1, WP_028930077.1